One subsystem of Pgriseofulvum (Penicillium-GEMs), a genome-scale metabolic model of Penicillium griseofulvum: 3 reactions and 5 genes.
The model file names no subsystems; reactions are grouped by the subsystem or pathway that their identifiers have in BiGG, VMH, KEGG or MetaCyc, so a group may be only a fragment of its pathway.

- oxygen + an omega-hydroxy fatty acid -> an omega-oxo fatty acid + hydrogen peroxide in the CCO-CYTOSOL. no name ENZRXN-6066, encoded by KXG49184.1.
- a reduced [NADPH-hemoprotein reductase] + an alkane + oxygen -> an oxidized [NADPH-hemoprotein reductase] + H2O + a long-chain alcohol in the CCO-CYTOSOL. no name ENZRXN-22961, encoded by KXG46449.1 or KXG46730.1 or KXG50508.1 or KXG54009.1.
- oxygen + a long-chain alcohol -> a fatty aldehyde + hydrogen peroxide in the CCO-CYTOSOL. no name ENZRXN-6064, encoded by KXG49184.1.

Genes: KXG49184.1, KXG46449.1, KXG46730.1, KXG50508.1, KXG54009.1

Subsystem: alkane oxidation